Organism: Cucumis sativus
Source: MapMan bin assignment (MapMan store resource 536)

Sensor (3):
csav3_4g027680 csav3_1g041870 csav3_ung234380

Sensor (48):
csav3_2g019610, csav3_1g003480, csav3_3g021560, csav3_4g006200, csav3_5g035130, csav3_3g005100, csav3_4g027710, csav3_4g023180, csav3_6g003680, csav3_1g014860, csav3_5g024070, csav3_4g028540, csav3_3g010940, csav3_4g011890, csav3_2g034220, csav3_2g016890, csav3_3g038220, csav3_7g008650, csav3_3g027200, csav3_3g012800, csav3_1g005550, csav3_5g028580, csav3_3g004350, csav3_6g006120, csav3_2g013350,
csav3_1g000650, csav3_2g003130, csav3_1g004290, csav3_4g027870, csav3_1g041870, csav3_6g049070, csav3_3g021210, csav3_2g016880, csav3_3g040820, csav3_2g013830, csav3_2g004190, csav3_3g003160, csav3_5g037010, csav3_4g003420, csav3_4g027680, csav3_6g038920, csav3_7g023780, csav3_5g028160, csav3_3g001430, csav3_ung234380, csav3_3g032970, csav3_5g033780, csav3_3g033720

SnRK2-interacting sensor activities (7):
csav3_1g045660, csav3_2g004180, csav3_3g032560, csav3_6g037530, csav3_7g000740, csav3_7g002970, csav3_7g002990

Sensor and kinase (17):
csav3_3g038220, csav3_6g039330, csav3_3g033720, csav3_1g008000, csav3_4g002860, csav3_6g049070, csav3_5g035130, csav3_1g042850, csav3_7g001990, csav3_3g005100, csav3_7g023780, csav3_6g038920, csav3_4g011890, csav3_3g046100, csav3_2g019610, csav3_4g006200, csav3_6g047100

Sensor and kinase (1):
csav3_6g004640

CBL-CIPK sensor and kinase complex (26):
csav3_3g002200 csav3_3g049770 csav3_3g008040 csav3_1g030280 csav3_4g017300 csav3_2g003670 csav3_6g000240 csav3_6g019070 csav3_2g013250 csav3_1g036820 csav3_3g003870 csav3_3g019930 csav3_2g025590 csav3_6g048120 csav3_3g012720 csav3_4g036630 csav3_ung100750 csav3_3g015590 csav3_2g030480 csav3_3g007670 csav3_6g050960 csav3_6g000230 csav3_1g028820 csav3_1g033260 csav3_6g051970
csav3_6g019060

Calmodulin lysine N-methyltransferase (1):
csav3_6g047220

MapMan bin: Multi-process regulation > calcium-dependent signalling
Identifier: 27.8
Parent bin: Multi-process regulation
Child terms with annotated genes: Multi-process regulation > calcium-dependent signalling > calcium sensor (CaM) (3); Multi-process regulation > calcium-dependent signalling > calcium sensor (CML) (48); Multi-process regulation > calcium-dependent signalling > SnRK2-interacting calcium sensor activities (7); Multi-process regulation > calcium-dependent signalling > calcium sensor and kinase (CPK) (17); Multi-process regulation > calcium-dependent signalling > calcium sensor and kinase (CCaMK) (1); Multi-process regulation > calcium-dependent signalling > CBL-CIPK calcium sensor and kinase complex (26); Multi-process regulation > calcium-dependent signalling > calmodulin lysine N-methyltransferase (CaMKMT) (1)
